Disease: Galactorrhea
Species: Mus musculus
Database: Rat Genome Database disease ontology annotations
Description: Excessive or inappropriate LACTATION in females or males, and not necessarily related to PREGNANCY. Galactorrhea can occur either unilaterally or bilaterally, and be profuse or sparse. Its most common cause is HYPERPROLACTINEMIA.
Identifier: DOID:9002090
Synonyms: Galactorrheas
Parent terms: is a Lactation Disorders
Evidence codes: ISO sequence orthology

Genes annotated directly (1):
- Prl (prolactin): ISO from CTD PMID:20083845
